Protoporphyrin-IX biosynthesis in Sporisorium scitamineum

Class: Porphyrin-containing compound metabolism. Proteins placed by automatic annotation (unreviewed entries).

Sub-pathway: coproporphyrinogen-III from 5-aminolevulinate
Step 1 of 4: porphobilinogen synthase (EC 4.2.1.24). Genes: SSCI04390.1 (A0A0F7RS14)
  2 5-aminolevulinate = porphobilinogen + 2 H2O + H(+) [RHEA:24064]
Step 4 of 4: uroporphyrinogen decarboxylase (EC 4.1.1.37). Genes: SSCI08410.1 (A0A0F7RUY4)
  uroporphyrinogen III + 4 H(+) = coproporphyrinogen III + 4 CO2 [RHEA:19865]

Sub-pathway: protoporphyrin-IX from protoporphyrinogen-IX
Step 1 of 1: protoporphyrinogen oxidase (EC 1.3.3.4). Genes: SSCI78130.1 (A0A0F7RXZ3)
  protoporphyrinogen IX + 3 O2 = protoporphyrin IX + 3 H2O2 [RHEA:25576]

Not placed at a step:
Other members. Genes: SSCI12370.1 (A0A0F7S2R9), SSCI34770.1 (A0A0F7S8C9), SSCI67880.1 (A0A0F7SC06)
